D-ribose degradation in Kibdelosporangium phytohabitans

Class: Carbohydrate metabolism. Proteins placed by automatic annotation (unreviewed entries).

Sub-pathway: D-ribose 5-phosphate from beta-D-ribopyranose
Step 2 of 2: ribokinase (EC 2.7.1.15). Genes: rbsK (AOZ06_52790, A0A0N9ID54)
  D-ribose + ATP = D-ribose 5-phosphate + ADP + H(+) [RHEA:13697]
